Selenocompound metabolism - Pectobacterium carotovorum subsp. carotovorum PCC21
KEGG pathway pcc00450
Organism: Pectobacterium carotovorum subsp. carotovorum PCC21 (Prokaryotes > Bacteria > Enterobacteria > Pectobacterium)
The steps and any description are KEGG's general ones. This genome's genes are matched to them by orthology.
Class: Metabolism > Metabolism of other amino acids

[Reactions]
- L-Selenocysteine => L-Alanine + Hydrogen selenide. L-Selenocysteine + Reduced acceptor <=> Hydrogen selenide + L-Alanine + Acceptor (R03599, EC 4.4.1.16). Catalysed by cysteine desulfurase / selenocysteine lyase: PCC21_025540.
- Selenate => Adenylyl selenate. ATP + Selenate <=> Diphosphate + Adenylyl selenate (R04929, EC 2.7.7.4). Catalysed by sulfate adenylyltransferase subunit 1: PCC21_033610; sulfate adenylyltransferase subunit 2: PCC21_033620.
- L-Selenocysteine => L-Selenocystathionine. O-Phosphorylhomoserine + L-Selenocysteine <=> L-Selenocystathionine + Orthophosphate (R04944, EC 2.5.1.48). Catalysed by cystathionine gamma-synthase: PCC21_040350.
- L-Selenocystathionine => Selenohomocysteine. L-Selenocystathionine + H2O <=> Selenohomocysteine + Ammonia + Pyruvate (R04941, EC 4.4.1.13). Catalysed by cysteine-S-conjugate beta-lyase: PCC21_003560.
- Selenohomocysteine => L-Selenomethionine. Selenohomocysteine + 5-Methyltetrahydropteroyltri-L-glutamate <=> L-Selenomethionine + Tetrahydropteroyltri-L-glutamate (R09365, EC 2.1.1.13, 2.1.1.14). Catalysed by 5-methyltetrahydrofolate--homocysteine methyltransferase: PCC21_037650; 5-methyltetrahydropteroyltriglutamate--homocysteine methyltransferase: PCC21_001670, PCC21_014840.
- L-Selenomethionine => Selenomethionyl-tRNA(Met). ATP + L-Selenomethionine + tRNA(Met) <=> AMP + Diphosphate + Selenomethionyl-tRNA(Met) (R04773, EC 6.1.1.10). Catalysed by methionyl-tRNA synthetase: PCC21_013190.
- L-Selenocysteine => L-Selenocystathionine. O-Succinyl-L-homoserine + L-Selenocysteine <=> L-Selenocystathionine + Succinate (R04946, EC 2.5.1.48). Catalysed by cystathionine gamma-synthase: PCC21_040350.
- Selenite => Hydrogen selenide. Hydrogen selenide + 3 NADP+ + 3 H2O <=> Selenite + 3 NADPH + 5 H+ (R03596, EC 1.8.1.9). Catalysed by thioredoxin reductase (NADPH): PCC21_017240.
- Methylselenic acid => Methaneselenol. 2 NADPH + 2 H+ + Methylselenic acid <=> 2 NADP+ + 2 H2O + Methaneselenol (R09372, EC 1.8.1.9). Catalysed by thioredoxin reductase (NADPH): PCC21_017240.
